Organism: Homo sapiens

Components:
- MYOM2 (Myomesin-2, UniProt P54296)
- NDNF (Protein NDNF, UniProt Q8TB73)
- ADAMTS17 (A disintegrin and metalloproteinase with thrombospondin motifs 17, UniProt Q8TE56)
- ADAMTS15 (A disintegrin and metalloproteinase with thrombospondin motifs 15, UniProt Q8TE58)
- C1QTNF7 (Complement C1q tumor necrosis factor-related protein 7, UniProt Q9BXJ2)

hu.MAP: huMAP3_11751.1
Evidence: machine learning method evidence used in automatic assertion (ECO:0008004)

Complex: Predicted complex ADAMTS15-ADAMTS17-C1QTNF7-MYOM2 and others
Complex Portal accession: CPX-19430